Tetrahydrofolate biosynthesis in Haloarcula japonica DSM 6131

Class: Cofactor biosynthesis. Proteins placed by automatic annotation (unreviewed entries).

Sub-pathway: 2-amino-4-hydroxy-6-hydroxymethyl-7,8-dihydropteridine diphosphate from 7,8-dihydroneopterin triphosphate
Step 3 of 4: dihydroneopterin aldolase (EC 4.1.2.25). Genes: mptD (C444_03137, M0LPI8)
  7,8-dihydroneopterin = 6-hydroxymethyl-7,8-dihydropterin + glycolaldehyde [RHEA:10540]
Step 4 of 4: 2-amino-4-hydroxy-6-hydroxymethyldihydropteridine diphosphokinase (EC 2.7.6.3). Genes: mptE (C444_13307, M0LBG7)
  6-hydroxymethyl-7,8-dihydropterin + ATP = (7,8-dihydropterin-6-yl)methyl diphosphate + AMP + H(+) [RHEA:11412]
